Organism: Micromonospora violae. Proteins placed by automatic annotation (unreviewed entries).

Sub-pathway: AMP from ADP
Step 1 of 1: adenylate kinase (EC 2.7.4.3). Genes: adk (EV382_4409, A0A4Q7UN24)
  AMP + ATP = 2 ADP [RHEA:12973]

Sub-pathway: AMP from adenine
Step 1 of 1: adenine phosphoribosyltransferase (EC 2.4.2.7). Genes: apt (EV382_0818, A0A4Q7UBU8)
  AMP + diphosphate = 5-phospho-alpha-D-ribose 1-diphosphate + adenine [RHEA:16609]

Pathway: AMP biosynthesis via salvage pathway (purine metabolism) in Micromonospora violae.
